Protein glycosylation in Colletotrichum higginsianum IMI 349063

Class: Protein modification. Proteins placed by automatic annotation (unreviewed entries).

Member: UDP-N-acetylglucosamine--dolichyl-phosphate N-acetylglucosaminephosphotransferase (EC 2.7.8.15). Genes: CH63R_07868 (H1V694)
  a di-trans,poly-cis-dolichyl phosphate + UDP-N-acetyl-alpha-D-glucosamine = an N-acetyl-alpha-D-glucosaminyl-diphospho-di-trans,poly-cis-dolichol + UMP [RHEA:13289]
Member: dolichyldiphosphatase (EC 3.6.1.43). Genes: CH63R_04347 (A0A1B7YIX5)
  a di-trans,poly-cis-dolichyl diphosphate + H2O = a di-trans,poly-cis-dolichyl phosphate + phosphate + H(+) [RHEA:14385]
Member: dolichyl-phosphate-mannose--protein mannosyltransferase (EC 2.4.1.109). Genes: CH63R_00956 (H1VSG4), CH63R_10009 (A0A1B7Y1K5)
  a di-trans,poly-cis-dolichyl beta-D-mannosyl phosphate + L-seryl-[protein] = 3-O-(alpha-D-mannosyl)-L-seryl-[protein] + a di-trans,poly-cis-dolichyl phosphate + H(+) [RHEA:17377]
  a di-trans,poly-cis-dolichyl beta-D-mannosyl phosphate + L-threonyl-[protein] = 3-O-(alpha-D-mannosyl)-L-threonyl-[protein] + a di-trans,poly-cis-dolichyl phosphate + H(+) [RHEA:53396]
Member: dolichyl-phosphate beta-D-mannosyltransferase (EC 2.4.1.83). Genes: CH63R_11412 (H1V3H0)
  a di-trans,poly-cis-dolichyl phosphate + GDP-alpha-D-mannose = a di-trans,poly-cis-dolichyl beta-D-mannosyl phosphate + GDP [RHEA:21184]
Member: dolichyl-diphosphooligosaccharide--protein glycotransferase (EC 2.4.99.18). Genes: CH63R_11695 (A0A1B7XZ11)
  a di-trans,poly-cis-dolichyl diphosphooligosaccharide + L-asparaginyl-[protein] = N(4)-(oligosaccharide-(1->4)-N-acetyl-beta-D-glucosaminyl-(1->4)-N-acetyl-beta-D-glucosaminyl)-L-asparaginyl-[protein] + a di-trans,poly-cis-dolichyl diphosphate + H(+) [RHEA:22980]
Member: GDP-Man:Man1GlcNAc2-PP-dolichol alpha-1,3-mannosyltransferase (EC 2.4.1.132); GDP-Man:Man2GlcNAc2-PP-dolichol alpha-1,6-mannosyltransferase (EC 2.4.1.257). Genes: CH63R_10845 (H1VJ54)
  a beta-D-Man-(1->4)-beta-D-GlcNAc-(1->4)-alpha-D-GlcNAc-diphospho-di-trans,poly-cis-dolichol + GDP-alpha-D-mannose = an alpha-D-Man-(1->3)-beta-D-Man-(1->4)-beta-D-GlcNAc-(1->4)-alpha-D-GlcNAc-diphospho-di-trans,poly-cis-dolichol + GDP + H(+) [RHEA:29515]
  an alpha-D-Man-(1->3)-beta-D-Man-(1->4)-beta-D-GlcNAc-(1->4)-alpha-D-GlcNAc-diphospho-di-trans,poly-cis-dolichol + GDP-alpha-D-mannose = an alpha-D-Man-(1->3)-[alpha-D-Man-(1->6)]-beta-D-Man-(1->4)-beta-D-GlcNAc-(1->4)-alpha-D-GlcNAc-diphospho-di-trans,poly-cis-dolichol + GDP + H(+) [RHEA:29519]
Member: GDP-Man:Man3GlcNAc2-PP-dolichol alpha-1,2-mannosyltransferase (EC 2.4.1.131). Genes: CH63R_10054 (H1V5V2)
  an alpha-D-Man-(1->3)-[alpha-D-Man-(1->6)]-beta-D-Man-(1->4)-beta-D-GlcNAc-(1->4)-alpha-D-GlcNAc-diphospho-di-trans,poly-cis-dolichol + 2 GDP-alpha-D-mannose = an alpha-D-Man-(1->2)-alpha-D-Man-(1->2)-alpha-D-Man-(1->3)-[alpha-D-Man-(1->6)]-beta-D-Man-(1->4)-beta-D-GlcNAc-(1->4)-alpha-D-GlcNAc-diphospho-di-trans,poly-cis-dolichol + 2 GDP + 2 H(+) [RHEA:29523]
Member: dolichyl-P-Man:Man5GlcNAc2-PP-dolichol alpha-1,3-mannosyltransferase (EC 2.4.1.258). Genes: CH63R_13579 (A0A1B7XRF4)
  an alpha-D-Man-(1->2)-alpha-D-Man-(1->2)-alpha-D-Man-(1->3)-[alpha-D-Man-(1->6)]-beta-D-Man-(1->4)-beta-D-GlcNAc-(1->4)-alpha-D-GlcNAc-diphospho-di-trans,poly-cis-dolichol + a di-trans,poly-cis-dolichyl beta-D-mannosyl phosphate = an alpha-D-Man-(1->2)-alpha-D-Man-(1->2)-alpha-D-Man-(1->3)-[alpha-D-Man-(1->3)-alpha-D-Man-(1->6)]-beta-D-Man-(1->4)-beta-D-GlcNAc-(1->4)-alpha-D-GlcNAc-diphospho-di-trans,poly-cis-dolichol + a di-trans,poly-cis-dolichyl phosphate + H(+) [RHEA:29527]
Member: dolichyl-P-Man:Man7GlcNAc2-PP-dolichol alpha-1,6-mannosyltransferase (EC 2.4.1.260). Genes: CH63R_00467 (A0A1B7YTC5)
  an alpha-D-Man-(1->2)-alpha-D-Man-(1->2)-alpha-D-Man-(1->3)-[alpha-D-Man-(1->2)-alpha-D-Man-(1->3)-alpha-D-Man-(1->6)]-beta-D-Man-(1->4)-beta-D-GlcNAc-(1->4)-alpha-D-GlcNAc-diphospho-di-trans,poly-cis-dolichol + a di-trans,poly-cis-dolichyl beta-D-mannosyl phosphate = an alpha-D-Man-(1->2)-alpha-D-Man-(1->2)-alpha-D-Man-(1->3)-[alpha-D-Man-(1->2)-alpha-D-Man-(1->3)-[alpha-D-Man-(1->6)]-alpha-D-Man-(1->6)]-beta-D-Man-(1->4)-beta-D-GlcNAc-(1->4)-alpha-D-GlcNAc-diphospho-di-trans,poly-cis-dolichol + a di-trans,poly-cis-dolichyl phosphate + H(+) [RHEA:29535]
Member: dolichyl-P-Glc:Glc2Man9GlcNAc2-PP-dolichol alpha-1,2-glucosyltransferase (EC 2.4.1.256). Genes: CH63R_13556 (A0A1B7XRE8)
  an alpha-D-Glc-(1->3)-alpha-D-Glc-(1->3)-alpha-D-Man-(1->2)-alpha-D-Man-(1->2)-alpha-D-Man-(1->3)-[alpha-D-Man-(1->2)-alpha-D-Man-(1->3)-[alpha-D-Man-(1->2)-alpha-D-Man-(1->6)]-alpha-D-Man-(1->6)]-beta-D-Man-(1->4)-beta-D-GlcNAc-(1->4)-alpha-D-GlcNAc-diphospho-di-trans,poly-cis-dolichol + a di-trans,poly-cis-dolichyl beta-D-glucosyl phosphate = a alpha-D-Glc-(1->2)-alpha-D-Glc-(1->3)-alpha-D-Glc-(1->3)-alpha-D-Man-(1->2)-alpha-D-Man-(1->2)-alpha-D-Man-(1->3)-[alpha-D-Man-(1->2)-alpha-D-Man-(1->3)-[alpha-D-Man-(1->2)-alpha-D-Man-(1->6)]-alpha-D-Man-(1->6)]-beta-D-Man-(1->4)-beta-D-GlcNAc-(1->4)-alpha-D-GlcNAc-diphospho-di-trans,poly-cis-dolichol + a di-trans,poly-cis-dolichyl phosphate + H(+) [RHEA:29543]
Member: dolichyl-P-Glc:Glc1Man9GlcNAc2-PP-dolichol alpha-1,3-glucosyltransferase (EC 2.4.1.265). Genes: CH63R_02989 (H1VM81)
  an alpha-D-Glc-(1->3)-alpha-D-Man-(1->2)-alpha-D-Man-(1->2)-alpha-D-Man-(1->3)-[alpha-D-Man-(1->2)-alpha-D-Man-(1->3)-[alpha-D-Man-(1->2)-alpha-D-Man-(1->6)]-alpha-D-Man-(1->6)]-beta-D-Man-(1->4)-beta-D-GlcNAc-(1->4)-alpha-D-GlcNAc-diphospho-di-trans,poly-cis-dolichol + a di-trans,poly-cis-dolichyl beta-D-glucosyl phosphate = an alpha-D-Glc-(1->3)-alpha-D-Glc-(1->3)-alpha-D-Man-(1->2)-alpha-D-Man-(1->2)-alpha-D-Man-(1->3)-[alpha-D-Man-(1->2)-alpha-D-Man-(1->3)-[alpha-D-Man-(1->2)-alpha-D-Man-(1->6)]-alpha-D-Man-(1->6)]-beta-D-Man-(1->4)-beta-D-GlcNAc-(1->4)-alpha-D-GlcNAc-diphospho-di-trans,poly-cis-dolichol + a di-trans,poly-cis-dolichyl phosphate + H(+) [RHEA:31307]
Member: ditrans,polycis-polyprenyl diphosphate synthase [(2E,6E)-farnesyl diphosphate specific] (EC 2.5.1.87). Genes: CH63R_00913 (H1VQ73)
  n isopentenyl diphosphate + (2E,6E)-farnesyl diphosphate = a di-trans,poly-cis-polyprenyl diphosphate + n diphosphate [RHEA:53008]
Member: dolichyl-phosphate-mannose--protein mannosyltransferase (EC 2.4.1.109). Genes: CH63R_12657 (A0A1B7XUW0)
  a di-trans,poly-cis-dolichyl beta-D-mannosyl phosphate + L-threonyl-[protein] = 3-O-(alpha-D-mannosyl)-L-threonyl-[protein] + a di-trans,poly-cis-dolichyl phosphate + H(+) [RHEA:53396]
  a di-trans,poly-cis-dolichyl beta-D-mannosyl phosphate + L-seryl-[protein] = 3-O-(alpha-D-mannosyl)-L-seryl-[protein] + a di-trans,poly-cis-dolichyl phosphate + H(+) [RHEA:17377]
Member: mannosyl-oligosaccharide 1,2-alpha-mannosidase (EC 3.2.1.113). Genes: CH63R_01056 (H1UYC3), CH63R_14138 (H1VMW2), CH63R_07235 (A0A1B7Y914)
  N(4)-(alpha-D-Man-(1->2)-alpha-D-Man-(1->2)-alpha-D-Man-(1->3)-[alpha-D-Man-(1->3)-[alpha-D-Man-(1->2)-alpha-D-Man-(1->6)]-alpha-D-Man-(1->6)]-beta-D-Man-(1->4)-beta-D-GlcNAc-(1->4)-beta-D-GlcNAc)-L-asparaginyl-[protein] (N-glucan mannose isomer 8A1,2,3B1,3) + 3 H2O = N(4)-(alpha-D-Man-(1->3)-[alpha-D-Man-(1->3)-[alpha-D-Man-(1->6)]-alpha-D-Man-(1->6)]-beta-D-Man-(1->4)-beta-D-GlcNAc-(1->4)-beta-D-GlcNAc)-L-asparaginyl-[protein] (N-glucan mannose isomer 5A1,2) + 3 beta-D-mannose [RHEA:56028]
  N(4)-(alpha-D-Man-(1->2)-alpha-D-Man-(1->2)-alpha-D-Man-(1->3)-[alpha-D-Man-(1->2)-alpha-D-Man-(1->3)-[alpha-D-Man-(1->2)-alpha-D-Man-(1->6)]-alpha-D-Man-(1->6)]-beta-D-Man-(1->4)-beta-D-GlcNAc-(1->4)-beta-D-GlcNAc)-L-asparaginyl-[protein] (N-glucan mannose isomer 9A1,2,3B1,2,3) + 4 H2O = N(4)-(alpha-D-Man-(1->3)-[alpha-D-Man-(1->3)-[alpha-D-Man-(1->6)]-alpha-D-Man-(1->6)]-beta-D-Man-(1->4)-beta-D-GlcNAc-(1->4)-beta-D-GlcNAc)-L-asparaginyl-[protein] (N-glucan mannose isomer 5A1,2) + 4 beta-D-mannose [RHEA:56008]
Member: polyprenal reductase (EC 1.3.1.94). Genes: CH63R_02744 (A0A1B7YQ48)
  a di-trans,poly-cis-dolichal + NADP(+) = a di-trans,poly-cis-polyprenal + NADPH + H(+) [RHEA:80727]
Other members. Genes: CH63R_06775 (H1UW66), CH63R_05923 (H1UWC6), CH63R_01766 (H1V469), CH63R_13678 (H1V9L5), CH63R_09110 (H1VEW4), CH63R_00439 (H1VJP4), CH63R_00760 (H1VND6), CH63R_05813 (H1W1N2), CH63R_11939 (A0A1B7XZP7), CH63R_10338 (A0A1B7Y2I5), CH63R_07306 (A0A1B7Y8Y5), CH63R_05822 (A0A1B7YDY6), CH63R_04686 (A0A1B7YK29), CH63R_05075 (A0A1B7YL63), CH63R_02901 (A0A1B7YQ52), CH63R_00846 (A0A1B7YUD4), CH63R_01378 (A0A1B7YWE5)
